Gut microbiome atlas model msp_0922: genome-scale metabolic model of unclassified Ruminococcaceae (metagenomic species pangenome msp_0922)
An automatically built model of a metagenomic species pangenome from the Human Gut Microbiome Atlas. It has no gene rules.

The model has 1317 reactions, 1340 metabolites and 0 genes. Metabolites by compartment: cytosol 1201, boundary 138, extracellularC 1.
The model file names no subsystems; reactions are grouped by the subsystem or pathway that their identifiers have in BiGG, VMH, KEGG or MetaCyc, so a group may be only a fragment of its pathway.

Subsystems (reactions, genes):
- Reactions with no subsystem: 366, 0
- Transport: 149, 0
- Exchange and demand reactions: 130, 0
- Purine metabolism: 70, 0
- Pyrimidine metabolism: 48, 0
- Cysteine and methionine metabolism: 29, 0
- Fatty acid biosynthesis: 28, 0
- Galactose metabolism: 19, 0
- Terpenoid backbone biosynthesis: 17, 0
- Aminoacyl-tRNA biosynthesis: 17, 0
- Arginine and proline metabolism: 16, 0
- Glycolysis / Gluconeogenesis: 16, 0
- Nicotinate and nicotinamide metabolism: 15, 0
- Pentose phosphate pathway: 14, 0
- Glycerophospholipid metabolism: 13, 0
- Glycerolipid metabolism: 13, 0
- Amino sugar and nucleotide sugar metabolism: 12, 0
- Starch and sucrose metabolism: 12, 0
- One carbon pool by folate: 12, 0
- Alanine, aspartate and glutamate metabolism: 11, 0
- Glycine, serine and threonine metabolism: 11, 0
- Peptidoglycan biosynthesis: 11, 0
- Lysine biosynthesis: 10, 0
- Chlorocyclohexane and chlorobenzene degradation: 10, 0
- Drug metabolism - other enzymes: 10, 0
- Porphyrin and chlorophyll metabolism: 9, 0
- Pyruvate metabolism: 9, 0
- Pantothenate and CoA biosynthesis: 8, 0
- Phenylalanine metabolism: 8, 0
- Thiamine metabolism: 8, 0
- Valine, leucine and isoleucine biosynthesis: 8, 0
- Phenylalanine, tyrosine and tryptophan biosynthesis: 8, 0
- Ubiquinone and other terpenoid-quinone biosynthesis: 7, 0
- Propanoate metabolism: 7, 0
- Butanoate metabolism: 7, 0
- Fatty Acid Degradation: 6, 0
- Sphingolipid metabolism: 6, 0
- Fructose and mannose metabolism: 6, 0
- Histidine metabolism: 6, 0
- Selenocompound metabolism: 6, 0
- Streptomycin biosynthesis: 5, 0
- Glyoxylate and dicarboxylate metabolism: 5, 0
- Tryptophan metabolism: 5, 0
- Chloroalkane and chloroalkene degradation: 5, 0
- Riboflavin metabolism: 4, 0
- Vitamin B6 metabolism: 4, 0
- Citrate cycle (TCA cycle): 4, 0
- Pentose and glucuronate interconversions: 4, 0
- Benzoate degradation: 4, 0
- Primary bile acid biosynthesis: 4, 0
- Taurine and hypotaurine metabolism: 3, 0
- D-Glutamine and D-glutamate metabolism: 3, 0
- D-Alanine metabolism: 3, 0
- Glutathione metabolism: 3, 0
- Sulfur metabolism: 3, 0
- Methane metabolism: 3, 0
- Folate biosynthesis: 3, 0
- Biotin metabolism: 3, 0
- Inositol phosphate metabolism: 3, 0
- Valine, leucine and isoleucine degradation: 3, 0
- Styrene degradation: 3, 0
- alpha-Linolenic acid metabolism: 3, 0
- Nitrotoluene degradation: 3, 0
- Retinol metabolism: 3, 0
- phytyl diphosphate biosynthesis: 3, 0
- Synthesis and degradation of ketone bodies: 2, 0
- Carbon fixation in photosynthetic organisms: 2, 0
- L-idonate degradation: 2, 0
- Cyanoamino acid metabolism: 2, 0
- Aminobenzoate degradation: 2, 0
- Steroid biosynthesis: 2, 0
- Butirosin and neomycin biosynthesis: 2, 0
- Naphthalene degradation: 2, 0
- Ether lipid metabolism: 2, 0
- Ascorbate and aldarate metabolism: 2, 0
- Fluorobenzoate degradation: 2, 0
- (aminomethyl)phosphonate degradation: 1, 0
- pyruvate fermentation to acetate and lactate I: 1, 0
- superoxide radicals degradation: 1, 0
- beta-alanine biosynthesis II: 1, 0
- glycerol degradation V: 1, 0
- Fatty acid elongation: 1, 0
- Nitrogen metabolism: 1, 0
- succinoglycan biosynthesis: 1, 0
- sedoheptulose bisphosphate bypass: 1, 0
- L-lysine biosynthesis I: 1, 0
- Furfural degradation: 1, 0
- superpathway of seleno-compound metabolism: 1, 0
- Caprolactam degradation: 1, 0
- D-Arginine and D-ornithine metabolism: 1, 0
- Lipopolysaccharide biosynthesis: 1, 0
- lactose degradation II: 1, 0
- Tyrosine metabolism: 1, 0
- Phenylpropanoid biosynthesis: 1, 0
- acetyl-CoA fermentation to butanoate II: 1, 0
- Xylene degradation: 1, 0
- Biosynthesis of ansamycins: 1, 0
- Metabolism of xenobiotics by cytochrome P450: 1, 0
- glycine betaine biosynthesis IV (from glycine): 1, 0
- oxalate degradation II: 1, 0
- long-chain fatty acid activation: 1, 0
- S-adenosyl-L-methionine cycle I: 1, 0
- Glycosphingolipid biosynthesis - ganglio series: 1, 0
- vancomycin resistance I: 1, 0
- Biosynthesis of unsaturated fatty acids: 1, 0
- superpathway of branched chain amino acid biosynthesis: 1, 0
- superpathway of phospholipid biosynthesis I (bacteria): 1, 0
- Flavone and flavonol biosynthesis: 1, 0
- 1,5-anhydrofructose degradation: 1, 0
- Phosphonate and phosphinate metabolism: 1, 0
- sulfide oxidation III (persulfide dioxygenase): 1, 0
- Limonene and pinene degradation: 1, 0
- ATP biosynthesis: 1, 0
- L-leucine degradation I: 1, 0

Biomass reaction Biomass_Bacteria: 54.613 H2O + 59.98 ATP + 0.001787 NAD + 4.5e-05 NADH + 0.000335 NADPH + 0.000112 NADP + 0.000168 CoA + 0.01128 NH3 + 0.000223 FAD + 0.000223 Pyridoxal phosphate + 0.000223 S-Adenosyl-L-methionine + 0.000279 Acetyl-CoA + 0.2557 L-Glutamate + 0.000223 Heme + 0.003008 Mn2+ + 0.5953 Glycine + 0.003008 Zn2+ + 0.4991 L-Alanine + 0.2091 GTP + 0.3334 L-Lysine + 0.2342 L-Aspartate + 0.000223 GSH + 0.00376 Sulfate + 0.2874 L-Arginine + 0.1298 CTP + 0.2557 L-Glutamine + 0.2097 L-Serine + 0.000223 TPP + 0.003008 Cu2+ + 0.1493 L-Methionine + 0.1401 UTP + 0.004512 Ca2+ + 0.05523 L-Tryptophan + 0.18 L-Phenylalanine + 0.134 L-Tyrosine + 3.1e-05 Malonyl-CoA + 9.8e-05 Succinyl-CoA + 0.08899 L-Cysteine + 0.000223 Tetrahydrofolate + 0.004512 Cl- + 0.4378 L-Leucine + 0.02481 dATP + 0.03327 Putrescine + 0.0921 L-Histidine + 0.000223 5-10-Methylenetetrahydrofolate + 0.2148 L-Proline + 0.2342 L-Asparagine + 0.003008 Co2+ + 0.4119 L-Valine + 0.2465 L-Threonine + 0.000223 10-Formyltetrahydrofolate + 0.000223 Chorismate + 0.000223 Riboflavin + 0.02561 dGTP + 0.007519 Mg + 0.006744 Spermidine + 0.2823 L-Isoleucine + 0.000223 5-Methyltetrahydrofolate + 0.02561 dCTP + 0.02481 TTP + 0.000223 Siroheme + 5.5e-05 Bactoprenyl diphosphate + 0.006767 Fe2+ + 0.006767 fe3 + 0.001345 two linked disacharide tripeptide murein units (uncrosslinked, middle of chain) + 0.000605 two disacharide linked murein units, tripeptide crosslinked tetrapeptide (A2pm->D-ala) (middle of chain) + 0.005381 two linked disacharide tetrapeptide murein units (uncrosslinked, middle of chain) + 0.005448 two disacharide linked murein units, tetrapeptide corsslinked tetrapeptide (A2pm->D-ala) (middle of chain) + 0.000673 three disacharide linked murein units (tetrapeptide crosslinked tetrapeptide (A2pm->D-ala) & tetrapeptide corsslinked tetrapeptide (A2pm->D-ala)) (middle of chain) => 59.81 ADP + 58.8062 Phosphate + 0.7498 PPi + 59.81 H+ + Biomass